Thiamine diphosphate biosynthesis in Porphyromonas macacae

Class: Cofactor biosynthesis. Proteins placed by automatic annotation (unreviewed entries).

Sub-pathway: thiamine phosphate from 4-amino-2-methyl-5-diphosphomethylpyrimidine and 4-methyl-5-(2-phosphoethyl)-thiazole
Step 1 of 1: thiamine phosphate synthase (EC 2.5.1.3). Genes: thiE (HQ47_07565, A0A0A2EA64)
  2-[(2R,5Z)-2-carboxy-4-methylthiazol-5(2H)-ylidene]ethyl phosphate + 4-amino-2-methyl-5-(diphosphooxymethyl)pyrimidine + 2 H(+) = thiamine phosphate + CO2 + diphosphate [RHEA:47844]
  4-methyl-5-(2-phosphooxyethyl)-thiazole + 4-amino-2-methyl-5-(diphosphooxymethyl)pyrimidine + H(+) = thiamine phosphate + diphosphate [RHEA:22328]
  2-(2-carboxy-4-methylthiazol-5-yl)ethyl phosphate + 4-amino-2-methyl-5-(diphosphooxymethyl)pyrimidine + 2 H(+) = thiamine phosphate + CO2 + diphosphate [RHEA:47848]

Sub-pathway: thiamine diphosphate from thiamine phosphate
Step 1 of 1: thiamine-phosphate kinase (EC 2.7.4.16). Genes: thiL (HQ47_01975, A0A0A2ECF9)
  thiamine phosphate + ATP = thiamine diphosphate + ADP [RHEA:15913]

Not placed at a step:
Member: phosphomethylpyrimidine synthase (EC 4.1.99.17). Genes: thiC (HQ47_07570, A0A0A2E7C0)
  5-amino-1-(5-phospho-beta-D-ribosyl)imidazole + S-adenosyl-L-methionine = 4-amino-2-methyl-5-(phosphooxymethyl)pyrimidine + CO + 5'-deoxyadenosine + formate + L-methionine + 3 H(+) [RHEA:24840]
Member: thiazole synthase (EC 2.8.1.10). Genes: thiG (HQ47_07560, A0A0A2E335)
  [ThiS sulfur-carrier protein]-C-terminal-Gly-aminoethanethioate + 2-iminoacetate + 1-deoxy-D-xylulose 5-phosphate = [ThiS sulfur-carrier protein]-C-terminal Gly-Gly + 2-[(2R,5Z)-2-carboxy-4-methylthiazol-5(2H)-ylidene]ethyl phosphate + 2 H2O + H(+) [RHEA:26297]
